L-tyrosine biosynthesis in Streptomyces regalis

Class: Amino-acid biosynthesis. Proteins placed by automatic annotation (unreviewed entries).

Sub-pathway: (4-hydroxyphenyl)pyruvate from prephenate (NAD(+) route)
Step 1 of 1: prephenate dehydrogenase (EC 1.3.1.12). Genes: ADL12_44005 (A0A101J827)
  prephenate + NAD(+) = 3-(4-hydroxyphenyl)pyruvate + CO2 + NADH [RHEA:13869]
